Isopentenyl diphosphate biosynthesis via DXP pathway in Actinoplanes campanulatus

Class: Isoprenoid biosynthesis. Proteins placed by automatic annotation (unreviewed entries).

Sub-pathway: isopentenyl diphosphate from 1-deoxy-D-xylulose 5-phosphate
Step 1 of 6: 1-deoxy-D-xylulose-5-phosphate reductoisomerase (EC 1.1.1.267). Genes: dxr (FHR83_000718, A0A7W5FC52)
  2-C-methyl-D-erythritol 4-phosphate + NADP(+) = 1-deoxy-D-xylulose 5-phosphate + NADPH + H(+) [RHEA:13717]
Step 2 of 6: 2-C-methyl-D-erythritol 4-phosphate cytidylyltransferase (EC 2.7.7.60). Genes: ispD (FHR83_004623, A0A7W5AIL7)
  2-C-methyl-D-erythritol 4-phosphate + CTP + H(+) = 4-CDP-2-C-methyl-D-erythritol + diphosphate [RHEA:13429]
Step 3 of 6: 4-(cytidine 5'-diphospho)-2-C-methyl-D-erythritol kinase (EC 2.7.1.148). Genes: ispE (FHR83_004854, A0A7W5FG56)
  4-CDP-2-C-methyl-D-erythritol + ATP = 4-CDP-2-C-methyl-D-erythritol 2-phosphate + ADP + H(+) [RHEA:18437]
Step 4 of 6: 2-C-methyl-D-erythritol 2,4-cyclodiphosphate synthase (EC 4.6.1.12). Genes: ispF (FHR83_004624, A0A7W5AJ98)
  4-CDP-2-C-methyl-D-erythritol 2-phosphate = 2-C-methyl-D-erythritol 2,4-cyclic diphosphate + CMP [RHEA:23864]
Step 5 of 6: (E)-4-hydroxy-3-methylbut-2-enyl-diphosphate synthase (flavodoxin) (EC 1.17.7.3). Genes: ispG (FHR83_000716, A0A7W5ABN1)
  (2E)-4-hydroxy-3-methylbut-2-enyl diphosphate + oxidized [flavodoxin] + H2O + 2 H(+) = 2-C-methyl-D-erythritol 2,4-cyclic diphosphate + reduced [flavodoxin] [RHEA:43604]
Step 6 of 6: 4-hydroxy-3-methylbut-2-enyl diphosphate reductase (EC 1.17.7.4). Genes: ispH (FHR83_004941, A0A7W5AJK5)
  dimethylallyl diphosphate + 2 oxidized [2Fe-2S]-[ferredoxin] + H2O = (2E)-4-hydroxy-3-methylbut-2-enyl diphosphate + 2 reduced [2Fe-2S]-[ferredoxin] + 2 H(+) [RHEA:24825]
  isopentenyl diphosphate + 2 oxidized [2Fe-2S]-[ferredoxin] + H2O = (2E)-4-hydroxy-3-methylbut-2-enyl diphosphate + 2 reduced [2Fe-2S]-[ferredoxin] + 2 H(+) [RHEA:24488]
